One subsystem of EMBL GEMs Prauserella rugosa NRRL B 2295, a genome-scale metabolic model of Prauserella rugosa NRRL B 2295: 3 reactions and 3 genes.
The model file names no subsystems; reactions are grouped by the subsystem or pathway that their identifiers have in BiGG, VMH, KEGG or MetaCyc, so a group may be only a fragment of its pathway.

1. Adenylate kinase (Inorganic triphosphate), EC 2.7.4.3
   AMP + Inorganic triphosphate ⇌ ADP + Diphosphate  (cytosol)
   Genes: WP_030532870.1

2. CTP synthase  NH3, EC 6.3.4.2
   ATP + Ammonium + UTP → ADP + CTP + 2 H+ + Phosphate  (cytosol)
   Genes: WP_030533960.1

3. 5-Methylcytosine aminohydrolase, EC 3.5.4.1
   H+ + H2O + 5-Methylcytosine ⇌ Ammonium + Thymine  (cytosol)
   Genes: WP_030532089.1

Subsystem: Nucleotide Metabolism